Pathway: Quorum sensing - Candidatus Liberibacter asiaticus psy62
KEGG pathway las02024
Organism: Candidatus Liberibacter asiaticus psy62 (Prokaryotes > Bacteria > Alphaproteobacteria > Liberibacter)
Projected from a reference pathway through KEGG orthologs, so not all of it need apply to this organism.
Class: Cellular Processes > Cellular community - prokaryotes

Genes
  CLIBASIA_03965: ABC transporter membrane spanning protein (branched chain amino acid) [K01998]
  CLIBASIA_01165: 5-amino-6-(5-phosphoribosylamino)uracil reductase/diaminohydroxyphosphoribosylaminopyrimidine [K11752; EC 3.5.4.26, 1.1.1.193]
  CLIBASIA_01840: putative inner membrane protein translocase component YidC [K03217]
  CLIBASIA_04120: bifunctional preprotein translocase subunit SecD/SecF [K12257]
  CLIBASIA_00140: hypothetical protein [K03073]
  CLIBASIA_00405: hypothetical protein [K03075]
  secY (CLIBASIA_00630): preprotein translocase subunit SecY [K03076]
  yajC (CLIBASIA_05090): preprotein tranlocase protein [K03210]
  secA (CLIBASIA_01060): preprotein translocase subunit SecA [K03070; EC 7.4.2.8]
  CLIBASIA_02980: cell division protein [K03110]
  secB (CLIBASIA_03540): preprotein translocase subunit SecB [K03071]
  ffh (CLIBASIA_02990): signal recognition particle protein [K03106; EC 3.6.5.4]
